A KEGG organism pathway
Organism: Ruminococcus bovis (Prokaryotes > Bacteria > Clostridia > Ruminococcus)
The steps and any description are KEGG's general ones. This genome's genes are matched to them by orthology.

Reactions
* Xylitol <=> D-Xylulose. Xylitol + NAD+ <=> D-Xylulose + NADH + H+ (R01896, EC 1.1.1.14). Catalysed by L-iditol 2-dehydrogenase: E5Z56_05115.
* D-Glucose 1-phosphate => UDP-glucose. UTP + D-Glucose 1-phosphate <=> Diphosphate + UDP-glucose (R00289, EC 2.7.7.9). Catalysed by UTP--glucose-1-phosphate uridylyltransferase: galU (E5Z56_00220).
* D-Ribulose 5-phosphate <=> D-Xylulose 5-phosphate (R01529, EC 5.1.3.1). Catalysed by ribulose-phosphate 3-epimerase: rpe (E5Z56_05820).
* D-Ribitol 5-phosphate <=> D-Ribulose 5-phosphate. D-Ribitol 5-phosphate + NADP+ <=> D-Ribulose 5-phosphate + NADPH + H+ (R01525, EC 1.1.1.405). Catalysed by ribitol-5-phosphate 2-dehydrogenase (NADP+): E5Z56_01295.

This pathway is Pentose and glucuronate interconversions - Ruminococcus bovis.
KEGG pathway ruj00040
Class: Metabolism > Carbohydrate metabolism
